A KEGG organism pathway
Organism: Xylella fastidiosa M12 (Prokaryotes > Bacteria > other Gammaproteobacteria > Xylella)
Projected from a reference pathway through KEGG orthologs, so not all of it need apply to this organism.

[Reactions]
* [Dihydrolipoyllysine-residue succinyltransferase] S-glutaryldihydrolipoyllysine => Glutaryl-CoA. Glutaryl-CoA + Enzyme N6-(dihydrolipoyl)lysine <=> CoA + [Dihydrolipoyllysine-residue succinyltransferase] S-glutaryldihydrolipoyllysine (R02571, EC 2.3.1.61). Catalysed by 2-oxoglutarate dehydrogenase E2 component (dihydrolipoamide succinyltransferase): Xfasm12_0888.
* Enzyme N6-(dihydrolipoyl)lysine => Enzyme N6-(lipoyl)lysine. Enzyme N6-(dihydrolipoyl)lysine + NAD+ <=> Enzyme N6-(lipoyl)lysine + NADH + H+ (R07618, EC 1.8.1.4). Catalysed by dihydrolipoyl dehydrogenase: Xfasm12_0886, Xfasm12_1981.

[Compounds on the reference map, across all species]
Acetyl-CoA; 2-Oxoglutarate; Glycine; Succinate; L-Lysine; Thiamin diphosphate; Butanoyl-CoA; Acetoacetate; 2-Oxoadipate; Acetoacetyl-CoA; L-Pipecolate; 5-Aminopentanoate; N6-(L-1,3-Dicarboxypropyl)-L-lysine; (S)-2,3,4,5-Tetrahydropyridine-2-carboxylate; Carnitine; Glutarate; Glutaryl-CoA; D-Lysine; Crotonoyl-CoA; L-2-Aminoadipate; 5-Aminopentanamide; (R)-2-Hydroxyglutarate; (3S)-3,6-Diaminohexanoate; (S)-3-Hydroxybutanoyl-CoA; 4-Trimethylammoniobutanal; 4-Trimethylammoniobutanoate; (3S,5S)-3,5-Diaminohexanoate; Procollagen 5-hydroxy-L-lysine; (3S)-3-Hydroxy-N6,N6,N6-trimethyl-L-lysine; Cadaverine; Protein lysine; N6-Acetyl-L-lysine; 5-Acetamidopentanoate; (S)-2-Hydroxyglutarate; 6-Amino-2-oxohexanoate; 5-Oxopentanoate; 5-Phosphooxy-L-lysine; (S)-5-Amino-3-oxohexanoic acid; N6,N6,N6-Trimethyl-L-lysine; D-Lysopine; L-2-Aminoadipate 6-semialdehyde; Delta1-Piperideine-2-carboxylate; 5-(D-Galactosyloxy)-L-lysine-procollagen; (2R,5S)-2,5-Diaminohexanoate; L-3-Aminobutyryl-CoA; Protein N6-methyl-L-lysine; Protein N6,N6-dimethyl-L-lysine; Protein N6,N6,N6-trimethyl-L-lysine; 6-Acetamido-2-oxohexanoate; 2-Amino-5-oxohexanoate; [Dihydrolipoyllysine-residue succinyltransferase] S-glutaryldihydrolipoyllysine; 5-Aminopentanal; Enzyme N6-(lipoyl)lysine; Enzyme N6-(dihydrolipoyl)lysine; L-Hydroxylysine; 4-Carboxy-1-hydroxybutyryl-ThPP

Name of this pathway: Lysine degradation - Xylella fastidiosa M12
KEGG pathway xfm00310
Class: Metabolism > Amino acid metabolism

[Related pathways]
* Citrate cycle (TCA cycle); Lysine biosynthesis; Biotin metabolism
